Organism: Thomasclavelia ramosa DSM 1402. Proteins placed by automatic annotation (unreviewed entries).

Sub-pathway: chorismate from D-erythrose 4-phosphate and phosphoenolpyruvate
Step 2 of 7: 3-dehydroquinate synthase (EC 4.2.3.4). Genes: aroB (CLORAM_02196, B0N6H4)
  7-phospho-2-dehydro-3-deoxy-D-arabino-heptonate = 3-dehydroquinate + phosphate [RHEA:21968]
Step 3 of 7: 3-dehydroquinate dehydratase (EC 4.2.1.10). Genes: aroD (CLORAM_01736, B0N525)
  3-dehydroquinate = 3-dehydroshikimate + H2O [RHEA:21096]
Step 4 of 7: shikimate dehydrogenase (NADP(+)) (EC 1.1.1.25); quinate/shikimate dehydrogenase [NAD(P)(+)] (EC 1.1.1.282); quinate/shikimate dehydrogenase (NAD(+)) (EC 1.1.1.24). Genes: aroE (CLORAM_00955, B0N3D7)
  shikimate + NADP(+) = 3-dehydroshikimate + NADPH + H(+) [RHEA:17737]
  L-quinate + NAD(+) = 3-dehydroquinate + NADH + H(+) [RHEA:22364]
  shikimate + NAD(+) = 3-dehydroshikimate + NADH + H(+) [RHEA:17741]
Step 5 of 7: shikimate kinase (EC 2.7.1.71). Genes: aroK (CLORAM_02200, B0N6H8)
  shikimate + ATP = 3-phosphoshikimate + ADP + H(+) [RHEA:13121]
Step 6 of 7: 3-phosphoshikimate 1-carboxyvinyltransferase (EC 2.5.1.19). Genes: aroA (CLORAM_02197, B0N6H5)
  3-phosphoshikimate + phosphoenolpyruvate = 5-O-(1-carboxyvinyl)-3-phosphoshikimate + phosphate [RHEA:21256]
Step 7 of 7: chorismate synthase (EC 4.2.3.5). Genes: aroC (CLORAM_02198, B0N6H6)
  5-O-(1-carboxyvinyl)-3-phosphoshikimate = chorismate + phosphate [RHEA:21020]

Pathway: chorismate biosynthesis (metabolic intermediate biosynthesis) in Thomasclavelia ramosa DSM 1402.
